Organism: Aquidulcibacter paucihalophilus 19MK03-0.1R-21, genome GCA_030285985.1 (Alphaproteobacteria); 2 of 4 orthologous groups of one pathway present.

- TamB, Autotransporter translocation and assembly protein TamB (COG2911): KB221_07865 (WIY68031.1, 1416 aa)
- EstA, Secreted esterase EstA, contains T5SS autotransporter beta-barrel domain (COG5571): KB221_10325 (WIY68490.1, 603 aa)
Not found in this genome: FhaC (COG2831), Hia (COG5295)

Pathway or system: Type V secretion system.
